EMBL GEMs Nocardiopsis chromatogenes YIM 90109: Aromatic Compound degradation
Organism: Nocardiopsis chromatogenes YIM 90109
6 reactions and 4 genes.
The model file names no subsystems; reactions are grouped by the subsystem or pathway that their identifiers have in BiGG, VMH, KEGG or MetaCyc, so a group may be only a fragment of its pathway.

1. 4-hydroxybenzoate--coenzyme A ligase, EC 6.2.1.27
   4-Hydroxybenzoate + ATP + CoA => AMP + Diphosphate + 4 hydroxybenoyl CoA  (cytosol)
   Genes: WP_017622088.1

2. Succinyl:4-hydroxybenzoate CoA transferase
   4-Hydroxybenzoate + Succinyl-CoA <=> Succinate + 4 hydroxybenoyl CoA  (cytosol)
   Genes: WP_017624146.1

3. Succinyl:benzoate CoA transferase
   4 H+ + Succinyl-CoA + Benzoate <=> Succinate + Benzoyl-CoA  (cytosol)
   Genes: WP_017624146.1

4. Benzyl alcohol dehydrogenase, EC 1.1.1.90
   NAD+ + Benzyl alcohol <=> H+ + NADH + Benzaldehyde  (cytosol)
   Genes: WP_017623903.1

5. Benzaldehyde dehydrogenase, EC 1.2.1.29
   H2O + NAD+ + Benzaldehyde => 2 H+ + NADH + Benzoate  (cytosol)
   Genes: WP_026123925.1

6. Benzoate CoA ligase, EC 6.2.1.25
   ATP + CoA + 4 H+ + Benzoate => AMP + Diphosphate + Benzoyl-CoA  (cytosol)
   Genes: WP_017622088.1